Novobiocin biosynthesis - Pseudemcibacter aquimaris
KEGG pathway paqi00401
Organism: Pseudemcibacter aquimaris (Prokaryotes > Bacteria > Alphaproteobacteria > Pseudemcibacter)
Genes are placed on KEGG's reference pathway by orthology. The organism may not use every step.
Class: Metabolism > Biosynthesis of other secondary metabolites

Reactions
L-Tyrosine <=> 3-(4-Hydroxyphenyl)pyruvate. L-Tyrosine + 2-Oxoglutarate <=> 3-(4-Hydroxyphenyl)pyruvate + L-Glutamate (R00734, EC 2.6.1.1, 2.6.1.9). Catalysed by aspartate aminotransferase: KW060_05535; aspartate aminotransferase: KW060_14895; histidinol-phosphate aminotransferase: KW060_08450, hisC (KW060_09915), KW060_09940, KW060_10315, KW060_10320, KW060_10325, KW060_10330, KW060_10555, hisC (KW060_14400).
Prephenate => 3-(4-Hydroxyphenyl)pyruvate. Prephenate + NAD+ <=> 3-(4-Hydroxyphenyl)pyruvate + CO2 + NADH + H+ (R01728, EC 1.3.1.12). Catalysed by cyclohexadieny/prephenate dehydrogenase: KW060_14405.
